KBase model GCF_000025685.1: Pyruvate metabolism
Organism: Haloferax volcanii DS2
8 reactions and 12 genes.
The model file names no subsystems; reactions are grouped by the subsystem or pathway that their identifiers have in BiGG, VMH, KEGG or MetaCyc, so a group may be only a fragment of its pathway.

reaction | equation | compartment | EC | gene rule | PMID
rxn00251_c0: phosphate:oxaloacetate carboxy-lyase (adding phosphate;phosphoenolpyruvate-forming) | Phosphate + Oxaloacetate + H+ <=> H2O + CO2 + Phosphoenolpyruvate | cytosol | 4.1.1.31 | ppc | -
rxn01053_c0: (S)-lactaldehyde:NAD+ oxidoreductase | H2O + NAD + L-Lactaldehyde <=> NADH + 2 H+ + L-Lactate | cytosol | 1.2.1.-, 1.2.1.21, 1.2.1.22 | HVO_RS10415 | -
rxn00145_c0: (S)-Lactate:ferricytochrome-c 2-oxidoreductase | 2 Cytochrome c3+ + L-Lactate <=> Pyruvate + 2 H+ + 2 Cytochrome c2+ | cytosol | 1.1.2.3 | HVO_RS05745 | -
rxn00147_c0: ATP:pyruvate,water phosphotransferase | H2O + ATP + Pyruvate => Phosphate + AMP + Phosphoenolpyruvate + 3 H+ | cytosol | 2.7.9.2 | ppsA | -
rxn00227_c0: Acetyl phosphate phosphohydrolase | H2O + Acetylphosphate => Phosphate + Acetate + H+ | cytosol | 3.6.1.7 | HVO_RS11465 | -
rxn00161_c0: (S)-Malate:NADP+ oxidoreductase(oxaloacetate-decarboxylating) | NADP + L-Malate => NADPH + CO2 + Pyruvate | cytosol | 1.1.1.40 | HVO_RS16435 and HVO_RS15075 | -
rxn01274_c0: (R)-S-Lactoylglutathione hydrolase | H2O + (R)-S-Lactoylglutathione => GSH + H+ + D-Lactate | cytosol | 3.1.2.6 | HVO_RS06820 and HVO_RS08395 and HVO_RS09700 | -
rxn01834_c0: (R)-S-Lactoylglutathione methylglyoxal-lyase (isomerizing) | (R)-S-Lactoylglutathione <=> GSH + 2-Oxopropanal | cytosol | 4.4.1.5 | HVO_RS09080 and HVO_RS05735 | -